TRNA-queuosine biosynthesis in Thalassorhabdomicrobium marinisediminis

Class: tRNA modification. Proteins placed by automatic annotation (unreviewed entries).

Member: tRNA-guanosine(34) preQ1 transglycosylase (EC 2.4.2.29). Genes: tgt (DC363_12515, A0A2T7FVD3)
  7-aminomethyl-7-carbaguanine + guanosine(34) in tRNA = 7-aminomethyl-7-carbaguanosine(34) in tRNA + guanine [RHEA:24104]
Member: S-adenosylmethionine:tRNA ribosyltransferase-isomerase (EC 2.4.99.17). Genes: queA (DC363_01970, A0A2T7G1J3)
  7-aminomethyl-7-carbaguanosine(34) in tRNA + S-adenosyl-L-methionine = epoxyqueuosine(34) in tRNA + adenine + L-methionine + 2 H(+) [RHEA:32155]
Member: epoxyqueuosine reductase (EC 1.17.99.6). Genes: queG (DC363_03640, A0A2T7FZY9)
  epoxyqueuosine(34) in tRNA + AH2 = queuosine(34) in tRNA + A + H2O [RHEA:32159]
